Pathway: Glycosphingolipid biosynthesis - lacto and neolacto series - Lonchura striata (white-rumped munia)
KEGG pathway lsr00601
Organism: Lonchura striata (white-rumped munia) (Eukaryotes > Animals > Birds > Passeriformes)
Derived from the reference map by orthology, which does not show that the pathway is active here.
Class: Metabolism > Glycan biosynthesis and metabolism

Glycosphingolipid biosynthesis, lacto-series, LacCer => Lc4Cer (module M00070, complete in this genome):
1) Lactosylceramide => Lc3Cer. UDP-N-acetyl-D-glucosamine + Lactosylceramide <=> UDP + Lc3Cer (R05971, EC 2.4.1.206). Catalysed by beta-1,3-N-acetylglucosaminyltransferase 5: B3GNT5 (110477686).
2) Lc3Cer => Lc4Cer. UDP-D-galactose + Lc3Cer <=> UDP + Lc4Cer (R06006, EC 2.4.1.86). Catalysed by beta-1,3-galactosyltransferase 5: B3GALT5 (110469067); beta-1,3-galactosyltransferase 1: B3GALT1 (110472760); beta-1,3-galactosyltransferase 2: B3GALT2 (110467791), 116184702.

Further reactions:
  Lc3Cer => Paragloboside. UDP-D-galactose + Lc3Cer <=> UDP + Paragloboside (R05977, EC 2.4.1.275, 2.4.1.-). Catalysed by beta-1,4-galactosyltransferase 1: B4GALT1 (110474049); beta-1,4-galactosyltransferase 2: B4GALT2 (110469509); beta-1,4-galactosyltransferase 3: B4GALT3 (110479050), 110480886; beta-1,4-galactosyltransferase 4: B4GALT4 (110480885).
  Lc4Cer => 3'-isoLM1. CMP-N-acetylneuraminate + Lc4Cer <=> CMP + 3'-isoLM1 (R06153, EC 2.4.3.6). Catalysed by N-acetyllactosaminide alpha-2,3-sialyltransferase (sialyltransferase 6): ST3GAL3 (110469436); beta-galactoside alpha-2,3-sialyltransferase (sialyltransferase 4C): ST3GAL4 (110468144).
  IV2Fuc-Lc4Cer => Type IA glycolipid. UDP-N-acetyl-D-galactosamine + IV2Fuc-Lc4Cer <=> UDP + Type IA glycolipid (R06167, EC 2.4.1.40). Catalysed by histo-blood group ABO system transferase: 110480583.
  IV2Fuc-Lc4Cer => Type IB glycolipid. UDP-D-galactose + IV2Fuc-Lc4Cer <=> UDP + Type IB glycolipid (R06168, EC 2.4.1.37). Catalysed by histo-blood group ABO system transferase: 110480583.
  Paragloboside => nLc5Cer. UDP-N-acetyl-D-glucosamine + Paragloboside <=> UDP + nLc5Cer (R05975, EC 2.4.1.149). Catalysed by N-acetyllactosaminide beta-1,3-N-acetylglucosaminyltransferase: B3GNT2 (110474867); beta-1,3-N-acetylglucosaminyltransferase 4: B3GNT4 (110478150).
  nLc5Cer => nLc6Cer. UDP-D-galactose + nLc5Cer <=> UDP + nLc6Cer (R06033, EC 2.4.1.-). Catalysed by beta-1,4-galactosyltransferase 1: B4GALT1; beta-1,4-galactosyltransferase 3: B4GALT3, 110480886; beta-1,4-galactosyltransferase 4: B4GALT4.
  nLc6Cer => nLc7Cer. UDP-N-acetyl-D-glucosamine + nLc6Cer <=> UDP + nLc7Cer (R05974, EC 2.4.1.149). Catalysed by N-acetyllactosaminide beta-1,3-N-acetylglucosaminyltransferase: B3GNT2.
  VI2Fuc-nLc6 => (Gal)3 (Glc)1 (GlcNAc)2 (LFuc)2 (Cer)1. GDP-L-fucose + VI2Fuc-nLc6 <=> GDP + G00081 (R06076, EC 2.4.1.152). Catalysed by 4-galactosyl-N-acetylglucosaminide 3-alpha-L-fucosyltransferase: FUT9 (110478545); galactoside alpha-1,3-fucosyltransferase 4: FUT4 (110478379).
  (Gal)3 (Glc)1 (GlcNAc)2 (LFuc)2 (Cer)1 => Trifucosyl Lewis y. GDP-L-fucose + G00081 <=> GDP + Trifucosyl Lewis y (R06227, EC 2.4.1.152, 2.4.1.-). Catalysed by 4-galactosyl-N-acetylglucosaminide 3-alpha-L-fucosyltransferase: FUT9; galactoside alpha-1,3-fucosyltransferase 4: FUT4.
  VI2Fuc-nLc6 => (Gal)4 (Glc)1 (GlcNAc)2 (LFuc)1 (Cer)1. UDP-D-galactose + VI2Fuc-nLc6 <=> UDP + G00083 (R06190, EC 2.4.1.37). Catalysed by histo-blood group ABO system transferase: 110480583.
  VI2Fuc-nLc6 => (Gal)3 (GalNAc)1 (Glc)1 (GlcNAc)2 (LFuc)1 (Cer)1. UDP-N-acetyl-D-galactosamine + VI2Fuc-nLc6 <=> UDP + G00072 (R06193, EC 2.4.1.40). Catalysed by histo-blood group ABO system transferase: 110480583.
  nLc6Cer => VI3NeuAc-nLc6Cer. CMP-N-acetylneuraminate + nLc6Cer <=> CMP + VI3NeuAc-nLc6Cer (R06037, EC 2.4.3.6). Catalysed by N-acetyllactosaminide alpha-2,3-sialyltransferase (sialyltransferase 10): ST3GAL6 (110480715).
  nLc6Cer => V3Fuc-nLc6Cer. GDP-L-fucose + nLc6Cer <=> GDP + V3Fuc-nLc6Cer (R06038, EC 2.4.1.152, 2.4.1.-). Catalysed by 4-galactosyl-N-acetylglucosaminide 3-alpha-L-fucosyltransferase: FUT9; galactoside alpha-1,3-fucosyltransferase 4: FUT4.
  V3Fuc-nLc6Cer => V3Fuc,III3Fuc-nLc6Cer. GDP-L-fucose + V3Fuc-nLc6Cer <=> GDP + V3Fuc,III3Fuc-nLc6Cer (R06221, EC 2.4.1.152, 2.4.1.-). Catalysed by 4-galactosyl-N-acetylglucosaminide 3-alpha-L-fucosyltransferase: FUT9; galactoside alpha-1,3-fucosyltransferase 4: FUT4.
  nLc6Cer => III3Fuc-nLc6Cer. GDP-L-fucose + nLc6Cer <=> GDP + III3Fuc-nLc6Cer (R06230, EC 2.4.1.152, 2.4.1.-). Catalysed by 4-galactosyl-N-acetylglucosaminide 3-alpha-L-fucosyltransferase: FUT9; galactoside alpha-1,3-fucosyltransferase 4: FUT4.
  IV2Fuc-nLc4Cer => Type II B antigen. UDP-D-galactose + IV2Fuc-nLc4Cer <=> UDP + Type II B antigen (R06029, EC 2.4.1.37). Catalysed by histo-blood group ABO system transferase: 110480583.
  IV2Fuc-nLc4Cer => III3,IV2Fuc-nLc4Cer. GDP-L-fucose + IV2Fuc-nLc4Cer <=> GDP + III3,IV2Fuc-nLc4Cer (R06095, EC 2.4.1.152, 2.4.1.-). Catalysed by 4-galactosyl-N-acetylglucosaminide 3-alpha-L-fucosyltransferase: FUT9; galactoside alpha-1,3-fucosyltransferase 4: FUT4.
  IV2Fuc-nLc4Cer => Type II A antigen. UDP-N-acetyl-D-galactosamine + IV2Fuc-nLc4Cer <=> UDP + Type II A antigen (R06187, EC 2.4.1.40). Catalysed by histo-blood group ABO system transferase: 110480583.
  Paragloboside => III3Fuc-nLc4Cer. GDP-L-fucose + Paragloboside <=> GDP + III3Fuc-nLc4Cer (R06025, EC 2.4.1.152, 2.4.1.-). Catalysed by 4-galactosyl-N-acetylglucosaminide 3-alpha-L-fucosyltransferase: FUT9; galactoside alpha-1,3-fucosyltransferase 4: FUT4.
  Paragloboside => Sialyl-3-paragloboside. CMP-N-acetylneuraminate + Paragloboside <=> CMP + Sialyl-3-paragloboside (R06026, EC 2.4.3.6). Catalysed by N-acetyllactosaminide alpha-2,3-sialyltransferase (sialyltransferase 10): ST3GAL6.
  Sialyl-3-paragloboside => 3',8'-LD1. CMP-N-acetylneuraminate + Sialyl-3-paragloboside <=> CMP + 3',8'-LD1 (R06032, EC 2.4.3.8). Catalysed by alpha-N-acetylneuraminate alpha-2,8-sialyltransferase (sialyltransferase 8A): ST8SIA1 (110470391).
  Sialyl-3-paragloboside => IV3NeuAc,III3Fuc-nLc4Cer. GDP-L-fucose + Sialyl-3-paragloboside <=> GDP + IV3NeuAc,III3Fuc-nLc4Cer (R06075, EC 2.4.1.-). Catalysed by galactoside alpha-1,3-fucosyltransferase 4: FUT4; galactoside alpha-1,3-fucosyltransferase 7: FUT7 (110472215).
  Paragloboside => IV4Gala-nLc4-Cer. UDP-D-galactose + Paragloboside <=> UDP + IV4Gala-nLc4-Cer (R11375, EC 2.4.1.228). Catalysed by lactosylceramide 4-alpha-galactosyltransferase: A4GALT (110475200).
  Paragloboside => PX2. UDP-N-acetyl-D-galactosamine + Paragloboside <=> UDP + PX2 (R11378, EC 2.4.1.79). Catalysed by galactosylgalactosylglucosylceramide beta-D-acetylgalactosaminyltransferase: B3GALNT1 (110476616).
  Type IIIH glycolipid => Type IIIA glycolipid. UDP-N-acetyl-D-galactosamine + Type IIIH glycolipid <=> UDP + Type IIIA glycolipid (R06197, EC 2.4.1.40). Catalysed by histo-blood group ABO system transferase: 110480583.
  nLc8Cer => (Gal)4 (Glc)1 (GlcNAc)3 (LFuc)1 (Cer)1. GDP-L-fucose + nLc8Cer <=> GDP + G00084 (R06039, EC 2.4.1.152, 2.4.1.-). Catalysed by 4-galactosyl-N-acetylglucosaminide 3-alpha-L-fucosyltransferase: FUT9; galactoside alpha-1,3-fucosyltransferase 4: FUT4.
  (Gal)4 (Glc)1 (GlcNAc)3 (LFuc)1 (Cer)1 => (Gal)4 (Glc)1 (GlcNAc)3 (LFuc)2 (Cer)1. GDP-L-fucose + G00084 <=> GDP + G00085 (R06222, EC 2.4.1.152, 2.4.1.-). Catalysed by 4-galactosyl-N-acetylglucosaminide 3-alpha-L-fucosyltransferase: FUT9; galactoside alpha-1,3-fucosyltransferase 4: FUT4.
  (Gal)4 (Glc)1 (GlcNAc)3 (LFuc)2 (Cer)1 => (Gal)4 (Glc)1 (GlcNAc)3 (LFuc)3 (Cer)1. GDP-L-fucose + G00085 <=> GDP + G00086 (R06224, EC 2.4.1.152, 2.4.1.-). Catalysed by 4-galactosyl-N-acetylglucosaminide 3-alpha-L-fucosyltransferase: FUT9; galactoside alpha-1,3-fucosyltransferase 4: FUT4.
  (Gal)4 (GalNAc)1 (Glc)1 (GlcNAc)2 (LFuc)2 (Cer)1 => Type IIIAb. UDP-N-acetyl-D-galactosamine + G00074 <=> UDP + Type IIIAb (R06191, EC 2.4.1.40). Catalysed by histo-blood group ABO system transferase: 110480583.

Modules complete in this genome:
  Glycosphingolipid biosynthesis, lacto-series, LacCer => Lc4Cer (M00070)
  Glycosphingolipid biosynthesis, neolacto-series, LacCer => nLc4Cer (M00071)
